Pathway: Hormone signaling - Hipposideros armiger (great roundleaf bat)
KEGG pathway hai04081
Organism: Hipposideros armiger (great roundleaf bat) (Eukaryotes > Animals > Mammals > Chiroptera)
Derived from the reference map by orthology, which does not show that the pathway is active here.
Class: Environmental Information Processing > Signaling molecules and interaction

Interactions and regulation (reference wiring, genes placed by orthology)
  TRH activates TRHR/109389152 [TRHR].
  TRHR/109389152 [TRHR] activates GNA11 group (GNA11, GNA14, GNA15, GNB1, GNB2, GNB3, GNB4, GNB5, GNG2, GNG3, GNG4, GNG5, GNG7, GNG8, GNG11, GNG14, GNG13, GNGT1, GNGT2, 109385746 [GNAQ]).
  GNA11 group activates PLCB4 group (PLCB4, PLCB1, PLCB2, PLCB3).
  NPPA activates NPR1 and NPR3.
  NPR1 activates 3',5'-Cyclic GMP.
  3',5'-Cyclic GMP activates PRKG1/PRKG2.
  NPR3 activates GNAI3 group (GNAI3, GNAI2, GNAI1, GNB1, GNB2, GNB3, GNB4, GNB5, GNG2, GNG3, GNG4, GNG5, GNG7, GNG8, GNG11, GNG14, GNG13, GNGT1, GNGT2).
  GNAI3 group inhibits ADCY1 group (ADCY1, ADCY2, ADCY3, ADCY4, ADCY5, ADCY6, ADCY7, ADCY8, ADCY9).
  ADCY1 group activates 3',5'-Cyclic AMP.
  3',5'-Cyclic AMP activates PRKACB/PRKACA.
  Urodilatin activates NPR3 and NPR1.
  GHRH activates GHRHR.
  GHRHR activates GNB1 group (GNB1, GNB2, GNB3, GNB4, GNB5, GNG2, GNG3, GNG4, GNG5, GNG7, GNG8, GNG11, GNG14, GNG13, GNGT1, GNGT2, 109380071 [GNAS], 109380072 [GNAS]).
  GNB1 group activates ADCY1 group.
  SST activates SSTR1 group (SSTR1, SSTR2, SSTR3, SSTR4, SSTR5).
  SSTR1 group activates GNAI3 group.
  GNRH1 activates GNRHR.
  GNRHR activates GNA11 group and GNB1 group.
  CRH group (CRH, UCN, UCN2, UCN3) activates CRHR1/CRHR2.
  CRHR1/CRHR2 activates GNA11 group, GNAI3 group and GNB1 group.
  NPPB activates NPR1 and NPR3.
  NPPC activates NPR2 and NPR3.
  NPR2 activates 3',5'-Cyclic GMP.
  L-Noradrenaline/L-Adrenaline activates ADRA1A/ADRA1B/ADRA1D, ADRA2A/ADRA2B and ADRB1/ADRB2/ADRB3.
  ADRB1/ADRB2/ADRB3 activates GNB1 group and GNAI3 group.
  ADRA2A/ADRA2B activates GNAI3 group.
  ADRA1A/ADRA1B/ADRA1D activates GNA11 group.
  HCRT activates HCRTR1/HCRTR2.
  HCRTR1/HCRTR2 activates GNA11 group and GNB1 group.
  PRLH activates PRLHR.
  PRLHR activates GNA11 group and GNAI3 group.
  AGT activates AGTR1 and AGTR2.
  AGTR2 activates GNAI3 group.
  GNAI3 group activates NOS1.
  AGTR1 activates GNA11 group.
  HAMP inhibits SLC40A1/109387846 [SLC40A1].
  Dopamine activates DRD1/DRD5/109392584 [DRD5], DRD2/DRD3/DRD4 and the complex of DRD1 + DRD2.
  DRD2/DRD3/DRD4 activates GNAI3 group.
  DRD1/DRD5/109392584 [DRD5] activates GNB1 group.
  DRD1 activates GNA11 group.
  DRD1 binds DRD2.
  PMCH activates MCHR1/MCHR2.
  MCHR1/MCHR2 activates GNA11 group and GNAI3 group.
  OXT activates OXTR.
  OXTR activates GNA11 group.
  AVPR1A/AVPR1B activates GNB1 group.
  AVPR2 activates GNA11 group.
  IGF1/IGF2 activates IGF1R.
  IGF1R activates IRS1 group (IRS1, IRS2, IRS4, 109374927 [IRS3]).
  IRS1 group activates PIK3CA group (PIK3CA, PIK3CD, PIK3CB, PIK3R3, PIK3R2, PIK3R1).
  INS activates INSR.
  INSR activates IRS1 group.
  GCG activates GCGR.
  GCGR activates GNB1 group and GNA11 group.
  PENK/PDYN activates OPRD1 group (OPRD1, OPRK1, OPRM1, OPRL1).
  OPRD1 group activates GNA11 group and GNAI3 group.
  TSHB activates TSHR.
  TSHR activates GNB1 group and GNA11 group.
  109380250 [GH] activates GHR.
  GHR activates JAK2.
  JAK2 activates STAT5A.
  beta-Endorphin activates OPRD1 group.
  IAPP activates RAMP1/RAMP2/109377070 [CALCR].
  RAMP1/RAMP2/109377070 [CALCR] activates GNB1 group.
  EPO activates EPOR.
  EPOR activates JAK2.
  GHRL activates GHSR.
  GHSR activates GNB1 group and GNA11 group.
  109387027 [FSHB] activates FSHR.
  FSHR activates GNB1 group.
  3',5'-Cyclic AMP activates RAPGEF4/109372517 [RAPGEF3].
  109390979 [LHB] activates LHCGR.
  LHCGR activates GNB1 group and GNA11 group.
  alpha-Melanotropin/beta-Melanotropin/gamma-Melanotropin activates MC2R group (MC2R, MC3R, MC4R, MC5R).
  MC2R group activates GNB1 group, GNAI3 group and GNA11 group.
  Corticotropin activates MC2R group.
  GAST activates CCKBR.
  CCKBR activates GNA11 group and GNA12 group (GNA12, GNA13, GNB1, GNB2, GNB3, GNB4, GNB5, GNG2, GNG3, GNG4, GNG5, GNG7, GNG8, GNG11, GNG14, GNG13, GNGT1, GNGT2).
  GNA12 group activates RHOA.
  GUCA2B/GUCA2A activates GUCY2C.
  GUCY2C activates 3',5'-Cyclic GMP.
  CCK activates CCKAR/CCKBR.
  CCKAR/CCKBR activates GNA11 group and GNA12 group.
  PRL activates PRLR.
  PRLR activates JAK2.
  JAK2 activates STAT3/STAT5A.
  Triiodothyronine activates THRA/THRB.
  VIP activates VIPR1/VIPR2.
  VIPR1/VIPR2 activates GNB1 group, GNAI3 group and GNA11 group.
  Glucagon-like peptide 1 activates GLP1R.
  GLP1R activates GNB1 group and GNA11 group.
  CALCB group (CALCB, 109388103 [CALC], 109388105 [CALC], 109388261 [CALC]) activates 109377070 [CALCR].
  109377070 [CALCR] activates GNB1 group, GNAI3 group and GNA11 group.
  Triiodothyronine activates ITGAV/ITGB3.
  ITGAV/ITGB3 activates PLCB4 group and SRC.
  Thyroxine activates ITGAV/ITGB3.
  Calcitonin gene-related peptide 1/Calcitonin gene-related peptide 2 activates 109377070 [CALCR].
  MLN activates MLNR.
  AMH activates AMHR2.
  AMHR2 activates SMAD1/SMAD5/SMAD9.
  AMHR2 binds ACVR1/BMPR1A/BMPR1B.
  SMAD1/SMAD5/SMAD9 activates SMAD4.
  Estradiol-17beta activates ESR1/ESR2 and GPER1.
  GPER1 activates GNB1 group.
  ESR1/ESR2 activates SRC.
  SRC activates PIK3CA group.
  PTH activates PTH1R.
  PTH1R activates GNA11 group and GNB1 group.
  PTHLH activates PTH1R.
  ADIPOQ activates ADIPOR1/ADIPOR2.
  ADIPOR1/ADIPOR2 activates APPL1.
  APPL1 activates STK11.
  LEP activates LEPR.
  LEPR activates JAK2.
  THPO activates MPL.
  MPL activates JAK2.

Genes
  PIK3CA (109372681): phosphatidylinositol 4,5-bisphosphate 3-kinase catalytic subunit alpha isoform isoform X1 [K00922; EC 2.7.1.153]
  PIK3CD (109381238): phosphatidylinositol 4,5-bisphosphate 3-kinase catalytic subunit delta isoform [K00922; EC 2.7.1.153]
  PIK3CB (109394108): phosphatidylinositol 4,5-bisphosphate 3-kinase catalytic subunit beta isoform [K00922; EC 2.7.1.153]
  DIO1 (109395429): type I iodothyronine deiodinase [K01562; EC 1.21.99.4]
  PIK3R3 (109373811): phosphatidylinositol 3-kinase regulatory subunit gamma isoform X1 [K02649]
  PIK3R2 (109382484): phosphatidylinositol 3-kinase regulatory subunit beta [K02649]
  PIK3R1 (109395865): phosphatidylinositol 3-kinase regulatory subunit alpha isoform X1 [K02649]
  ADRA1A (109391742): alpha-1A adrenergic receptor isoform X1 [K04135]
  ADRA1B (109394203): alpha-1B adrenergic receptor [K04136]
  ADRA1D (109383819): alpha-1D adrenergic receptor [K04137]
  ADRA2A (109384879): adrenergic receptor alpha-2A [K04138]
  ADRA2B (109392022): adrenergic receptor alpha-2B [K04139]
  ADRB1 (109392029): beta-1 adrenergic receptor [K04141]
  ADRB2 (109371751): beta-2 adrenergic receptor [K04142]
  ADRB3 (109393585): beta-3 adrenergic receptor [K04143]
  DRD1 (109380134): D(1A) dopamine receptor [K04144]
  DRD2 (109394776): D(2) dopamine receptor isoform X1 [K04145]
  DRD3 (109387959): D(3) dopamine receptor [K04146]
  DRD4 (109375622): D(4) dopamine receptor [K04147]
  AGTR1 (109375864): type-1 angiotensin II receptor [K04166]
  AGTR2 (109378069): angiotensin II receptor type 2 [K04167]
  CCKAR (109382695): cholecystokinin receptor type A isoform X1 [K04194]
  CCKBR (109396479): gastrin/cholecystokinin type B receptor [K04195]
  MC2R (109378038): adrenocorticotropic hormone receptor [K04200]
  MC3R (109380046): melanocortin 3 receptor [K04201]
  MC4R (109381727): melanocortin 4 receptor [K04202]
  MC5R (109396438): melanocortin 5 receptor [K04203]
  OPRD1 (109392435): delta-type opioid receptor [K04213]
  OPRK1 (109374433): kappa-type opioid receptor [K04214]
  OPRM1 (109383585): mu-type opioid receptor [K04215]
  OPRL1 (109380106): nociceptin receptor [K04216]
  SSTR1 (109383864): somatostatin receptor type 1 isoform X1 [K04217]
  SSTR2 (109387205): somatostatin receptor type 2 [K04218]
  SSTR3 (109394499): somatostatin receptor 3 [K04219]
  SSTR4 (109390447): somatostatin receptor 4 [K04220]
  SSTR5 (109385850): somatostatin receptor type 5 [K04221]
  AVPR1A (109378011): vasopressin V1a receptor [K04226]
  AVPR1B (109386473): vasopressin V1b receptor [K04227]
  AVPR2 (109394327): vasopressin V2 receptor isoform X1 [K04228]
  OXTR (109387270): oxytocin receptor [K04229]
  HCRTR1 (109391960): hypocretin (orexin) receptor 1 [K04238]
  HCRTR2 (109374633): hypocretin (orexin) receptor 2 [K04239]
  GPER1 (109380192): G-protein coupled estrogen receptor 1 [K04246]
  FSHR (109389899): follicle-stimulating hormone receptor isoform X1 [K04247]
  LHCGR (109389900): lutropin-choriogonadotropic hormone receptor [K04248]
  TSHR (109384686): thyrotropin receptor [K04249]
  GNRHR (109375906): gonadotropin-releasing hormone receptor isoform X1 [K04280]
  TRHR (109374124): thyrotropin-releasing hormone receptor [K04282]
  109389152: thyrotropin-releasing hormone receptor [K04282]
  GHSR (109371669): growth hormone secretagogue receptor type 1 [K04284]
  PRLHR (109382987): prolactin releasing hormone receptor [K04314]
  MCHR1 (109392237): melanin-concentrating hormone receptor 1 [K04320]
  PRKACB (109385440): cAMP-dependent protein kinase catalytic subunit beta isoform X1 [K04345; EC 2.7.11.11]
  PRKACA (109394225): cAMP-dependent protein kinase catalytic subunit alpha isoform X1 [K04345; EC 2.7.11.11]
  GNA12 (109380223): guanine nucleotide-binding protein subunit alpha-12 [K04346]
  GNG14 (109394259): uncharacterized LOC105372280 homolog [K04347]
  RAPGEF4 (109388735): rap guanine nucleotide exchange factor 4 isoform X1 [K04351]
  JAK2 (109384506): tyrosine-protein kinase JAK2 isoform X1 [K04447; EC 2.7.10.2]
  SMAD4 (109373579): mothers against decapentaplegic homolog 4 [K04501]
  RHOA (109376114): transforming protein RhoA isoform X1 [K04513]
  INS (109395936): insulin [K04526]
  INSR (109396062): insulin receptor [K04527; EC 2.7.10.1]
  GNB1 (109391171): guanine nucleotide-binding protein G(I)/G(S)/G(T) subunit beta-1 [K04536]
  GNB2 (109374903): guanine nucleotide-binding protein G(I)/G(S)/G(T) subunit beta-2 [K04537]
  GNB4 (109372679): guanine nucleotide-binding protein subunit beta-4 [K04538]
  GNB5 (109394673): guanine nucleotide-binding protein subunit beta-5 isoform X1 [K04539]
  GNG3 (109384198): guanine nucleotide-binding protein G(I)/G(S)/G(O) subunit gamma-3 [K04540]
  GNG4 (109387705): guanine nucleotide-binding protein G(I)/G(S)/G(O) subunit gamma-4 [K04541]
  GNG5 (109385438): guanine nucleotide-binding protein G(I)/G(S)/G(O) subunit gamma-5 [K04542]
  GNG7 (109390646): guanine nucleotide-binding protein G(I)/G(S)/G(O) subunit gamma-7 [K04543]
  GNG8 (109372215): guanine nucleotide-binding protein G(I)/G(S)/G(O) subunit gamma-8 [K04544]
  GNG11 (109371938): guanine nucleotide-binding protein G(I)/G(S)/G(O) subunit gamma-11 [K04546]
  GNG13 (109385811): guanine nucleotide-binding protein G(I)/G(S)/G(O) subunit gamma-13 [K04547]
  GNGT1 (109371939): guanine nucleotide-binding protein G(T) subunit gamma-T1 [K04548]
  GNGT2 (109380824): guanine nucleotide-binding protein G(I)/G(S)/G(O) subunit gamma-T2 [K04549]
  109377070: calcitonin receptor [K04576]
  CRHR1 (109380260): corticotropin-releasing factor receptor 1 [K04578]
  CRHR2 (109381352): corticotropin-releasing factor receptor 2 isoform X1 [K04579]
  GLP1R (109375847): glucagon-like peptide 1 receptor [K04581]
  GCGR (109393082): glucagon receptor isoform X1 [K04583]
  GHRHR (109381361): growth hormone releasing hormone receptor [K04584]
  PTH1R (109377934): parathyroid hormone/parathyroid hormone-related peptide receptor isoform X1 [K04585]
  VIPR1 (109375577): vasoactive intestinal peptide receptor 1 [K04589]
  VIPR2 (109391519): vasoactive intestinal polypeptide receptor 2 isoform X1 [K04590]
  GNAI3 (109375288): guanine nucleotide-binding protein G(k) subunit alpha [K04630]
  GNAI2 (109377665): guanine nucleotide-binding protein G(i) subunit alpha-2 [K04630]
  GNAI1 (109392892): guanine nucleotide-binding protein G(i) subunit alpha-1 [K04630]
  109380071: guanine nucleotide-binding protein G(s) subunit alpha isoforms XLas isoform X1 [K04632]
  109380072: neuroendocrine secretory protein 55 [K04632]
  109385746: guanine nucleotide-binding protein G(q) subunit alpha-like [K04634]
  GNA11 (109388624): guanine nucleotide-binding protein subunit alpha-11 [K04635]
  GNA14 (109385757): guanine nucleotide-binding protein subunit alpha-14 isoform X1 [K04636]
  GNA15 (109388646): guanine nucleotide-binding protein subunit alpha-15 [K04637]
  GNA13 (109380315): guanine nucleotide-binding protein subunit alpha-13 [K04639]
  AMH (109390616): muellerian-inhibiting factor [K04665]
  AMHR2 (109391847): anti-Muellerian hormone type-2 receptor isoform X1 [K04672; EC 2.7.11.30]
  BMPR1A (109392203): bone morphogenetic protein receptor type-1A [K04673; EC 2.7.11.30]
  ACVR1 (109379868): activin receptor type-1 [K04675; EC 2.7.11.30]
  SMAD1 (109393116): mothers against decapentaplegic homolog 1 [K04676]
  STAT3 (109395763): signal transducer and activator of transcription 3 isoform X1 [K04692]
  MCHR2 (109383320): melanin-concentrating hormone receptor 2 [K05054]
  LEPR (109384955): leptin receptor [K05062]
  EPOR (109391584): erythropoietin receptor isoform X1 [K05079]
  GHR (109375245): growth hormone receptor isoform X1 [K05080]
  PRLR (109385509): prolactin receptor [K05081]
  MPL (109383407): thrombopoietin receptor [K05082]
  IGF1R (109380372): insulin-like growth factor 1 receptor [K05087; EC 2.7.10.1]
  CCK (109375371): cholecystokinin [K05226]
  POMC (109392186): pro-opiomelanocortin [K05228]
  PMCH (109387765): pro-melanin-concentrating hormone [K05229]
  SST (109396303): somatostatin [K05237]
  OXT (109384360): oxytocin-neurophysin 1 [K05243]
  HCRT (109395742): hypocretin (orexin) neuropeptide [K05246]
  109387027: follitropin subunit beta [K05250]
  TSHB (109392811): thyrotropin subunit beta [K05251]
  GNRH1 (109391730): progonadoliberin-1 [K05252]
  TRH (109384565): thyrotropin-releasing hormone [K05253]
  GHRL (109387267): appetite-regulating hormone isoform X1 [K05254]
  CRH (109376631): corticoliberin [K05256]
  UCN2 (109375497): urocortin 2/3 [K05257]
  UCN3 (109383797): urocortin 2/3 [K05257]
  GIP (109380690): gastric inhibitory polypeptide [K05258]
  GCG (109379855): glucagon [K05259]
  GHRH (109377189): growth hormone-releasing hormone [K05260]
  PTH (109388263): parathyroid hormone [K05261]
  VIP (109377995): VIP peptides isoform X1 [K05264]
  MLN (109392446): motilin [K05265]
  MLNR (109387122): motilin receptor [K05266]
  PRLH (109374062): prolactin-releasing peptide [K05269]
  LEP (109384650): leptin isoform X1 [K05424]
  EPO (109374918): erythropoietin [K05437]
  109380250: growth hormone [K05438]
  PRL (109381635): prolactin isoform X1 [K05439]
  IGF1 (109387785): insulin-like growth factor I isoform X1 [K05459]
  THRA (109380770): thyroid hormone receptor alpha [K05547]
  SRC (109377191): proto-oncogene tyrosine-protein kinase Src isoform X1 [K05704; EC 2.7.10.2]
  109392584: dopamine receptor D5 [K05840]
  DRD5 (109392585): dopamine receptor D5 [K05840]
  PLCB4 (109378976): 1-phosphatidylinositol 4,5-bisphosphate phosphodiesterase beta-4 [K05858; EC 3.1.4.11]
  PLCB1 (109378977): 1-phosphatidylinositol 4,5-bisphosphate phosphodiesterase beta-1 [K05858; EC 3.1.4.11]
  PLCB2 (109383976): LOW QUALITY PROTEIN: 1-phosphatidylinositol 4,5-bisphosphate phosphodiesterase beta-2 [K05858; EC 3.1.4.11]
  PLCB3 (109384329): 1-phosphatidylinositol 4,5-bisphosphate phosphodiesterase beta-3 isoform X1 [K05858; EC 3.1.4.11]
  ITGAV (109372713): integrin alpha-V isoform X1 [K06487]
  ITGB3 (109380323): integrin beta-3 [K06493]
  THPO (109371411): thrombopoietin isoform X1 [K06854]
  IRS2 (109383948): LOW QUALITY PROTEIN: insulin receptor substrate 2 [K07187]
  ADIPOQ (109396101): adiponectin [K07296]
  ADIPOR1 (109380474): adiponectin receptor [K07297]
  ADIPOR2 (109388969): adiponectin receptor [K07297]
  STK11 (109390619): serine/threonine-protein kinase STK11 isoform X1 [K07298; EC 2.7.11.1]
  PRKG1 (109387521): cGMP-dependent protein kinase 1 [K07376; EC 2.7.11.12]
  GNB3 (109373669): guanine nucleotide-binding protein G(I)/G(S)/G(T) subunit beta-3 [K07825]
  GNG2 (109384336): guanine nucleotide-binding protein G(I)/G(S)/G(O) subunit gamma-2 [K07826]
  109372517: Rap guanine nucleotide exchange factor 3 [K08014]
  IAPP (109375152): islet amyloid polypeptide [K08039]
  ADCY1 (109373011): adenylate cyclase type 1 [K08041; EC 4.6.1.1]
  ADCY2 (109375976): adenylate cyclase type 2 [K08042; EC 4.6.1.1]
  ADCY3 (109385186): adenylate cyclase type 3 isoform X1 [K08043; EC 4.6.1.1]
  ADCY4 (109393593): adenylate cyclase type 4 [K08044; EC 4.6.1.1]
  ADCY5 (109387200): adenylate cyclase type 5 [K08045; EC 4.6.1.1]
  ADCY6 (109393238): adenylate cyclase type 6 isoform X1 [K08046; EC 4.6.1.1]
  ADCY7 (109383261): adenylate cyclase type 7 isoform X1 [K08047; EC 4.6.1.1]
  ADCY8 (109372359): adenylate cyclase type 8 [K08048; EC 4.6.1.1]
  ADCY9 (109392133): adenylate cyclase type 9 [K08049; EC 4.6.1.1]
  SLC16A10 (109384755): MFS transporter, MCT family, solute carrier family 16 (monocarboxylic acid transporters), member 10 [K08187]
  SLC16A2 (109375408): MFS transporter, MCT family, solute carrier family 16 (monocarboxylic acid transporters), member 2 [K08231]
  THRB (109389828): thyroid hormone receptor beta isoform X1 [K08362]
  RAMP1 (109375088): receptor activity-modifying protein 1 isoform X1 [K08447]
  RAMP2 (109395735): receptor activity-modifying protein 2 [K08448]
  109390979: lutropin subunit beta [K08521]
  ESR1 (109380859): estrogen receptor isoform X1 [K08550]
  ESR2 (109376252): estrogen receptor beta isoform X1 [K08551]
  APPL1 (109377590): DCC-interacting protein 13-alpha isoform X1 [K08733]
  SLCO1C1 (109392971): solute carrier organic anion transporter family, member 1C [K08747]
  AGT (109395080): angiotensinogen [K09821]
  STAT5A (109395760): signal transducer and activator of transcription 5A [K11223]
  GUCY2C (109383130): heat-stable enterotoxin receptor [K12320; EC 4.6.1.2]
  NPR1 (109373524): atrial natriuretic peptide receptor 1 isoform X1 [K12323; EC 4.6.1.2]
  NPR2 (109393761): atrial natriuretic peptide receptor 2 isoform X1 [K12324; EC 4.6.1.2]
  NPR3 (109385515): atrial natriuretic peptide clearance receptor [K12325]
  CALCB (109388102): calcitonin gene-related peptide 2 [K12332]
  109388103: calcitonin gene-related peptide 2-like [K12332]
  109388105: calcitonin gene-related peptide 2-like [K12332]
  109388261: calcitonin gene-related peptide 1-like [K12332]
  NPPA (109381245): natriuretic peptides A [K12334]
  NPPB (109381223): natriuretic peptides B [K12335]
  NPPC (109373878): C-type natriuretic peptide [K12336]
  NOS1 (109382238): nitric oxide synthase, brain [K13240; EC 1.14.13.39]
  BMPR1B (109385323): bone morphogenetic protein receptor type-1B isoform X1 [K13578; EC 2.7.11.30]
  GAST (109395743): gastrin [K13768]
  IGF2 (109395935): insulin-like growth factor II isoform X1 [K13769]
  SLC40A1 (109372966): solute carrier family 40 (iron-regulated transporter), member 1 [K14685]
  109387846: solute carrier family 40 (iron-regulated transporter), member 1 [K14685]
  HEPH (109390090): hephaestin isoform X1 [K14735; EC 1.16.3.1]
  HEPHL1 (109390530): hephaestin-like protein 1 [K14735; EC 1.16.3.1]
  PDYN (109384368): proenkephalin-B [K15840]
  IRS1 (109396328): insulin receptor substrate 1 [K16172]
  SMAD5 (109382613): mothers against decapentaplegic homolog 5 [K16790]
  SMAD9 (109388474): mothers against decapentaplegic homolog 9 [K16791]
  109374927: insulin receptor substrate 1-like [K17445]
  IRS4 (109393345): insulin receptor substrate 4 [K17446]
  DIO2 (109384683): type II iodothyronine deiodinase [K17904; EC 1.21.99.4]
  PENK (109394447): proenkephalin A [K18832]
  PRKG2 (109387927): cGMP-dependent protein kinase 2 isoform X1 [K19477; EC 2.7.11.12]
  PTHLH (109396298): parathyroid hormone-related protein [K22608]
  HAMP (109372065): hepcidin [K23106]
  UCN (109380105): urocortin [K23142]
  GUCA2B (109383378): guanylate cyclase activator 2 [K25556]
  GUCA2A (109383379): guanylate cyclase activator 2 [K25556]
